Organism: Laccaria bicolor S238N-H82. Proteins placed by automatic annotation (unreviewed entries).

Sub-pathway: D-glyceraldehyde 3-phosphate and glycerone phosphate from D-glucose
Step 1 of 4: hexokinase (EC 2.7.1.1). Genes: LACBIDRAFT_184098 (B0D511)
  a D-hexose + ATP = a D-hexose 6-phosphate + ADP + H(+) [RHEA:22740]
  D-fructose + ATP = D-fructose 6-phosphate + ADP + H(+) [RHEA:16125]
Step 2 of 4: glucose-6-phosphate isomerase (EC 5.3.1.9). Genes: pgi (LACBIDRAFT_320024, B0DFI1)
  alpha-D-glucose 6-phosphate = beta-D-fructose 6-phosphate [RHEA:11816]
Step 3 of 4: 6-phosphofructokinase (EC 2.7.1.11). Genes: LACBIDRAFT_297266 (B0DAE2)
  beta-D-fructose 6-phosphate + ATP = beta-D-fructose 1,6-bisphosphate + ADP + H(+) [RHEA:16109]
Step 4 of 4: fructose-bisphosphate aldolase (EC 4.1.2.13). Genes: LACBIDRAFT_291195 (B0DAS4), LACBIDRAFT_303855 (B0DKI0)
  beta-D-fructose 1,6-bisphosphate = D-glyceraldehyde 3-phosphate + dihydroxyacetone phosphate [RHEA:14729]

Sub-pathway: D-glyceraldehyde 3-phosphate from glycerone phosphate
Step 1 of 1: triose-phosphate isomerase (EC 5.3.1.1). Genes: LACBIDRAFT_184184 (B0D692)
  D-glyceraldehyde 3-phosphate = dihydroxyacetone phosphate [RHEA:18585]

Sub-pathway: pyruvate from D-glyceraldehyde 3-phosphate
Step 1 of 5: glyceraldehyde-3-phosphate dehydrogenase (phosphorylating) (EC 1.2.1.12); glyceraldehyde-3-phosphate dehydrogenase (NAD(P)(+)) (phosphorylating) (EC 1.2.1.59). Genes: LACBIDRAFT_184409 (B0D7B4), LACBIDRAFT_318873 (B0D7B5), LACBIDRAFT_295504 (B0DTV6)
  D-glyceraldehyde 3-phosphate + phosphate + NAD(+) = (2R)-3-phospho-glyceroyl phosphate + NADH + H(+) [RHEA:10300]
Step 3 of 5: phosphoglycerate mutase (2,3-diphosphoglycerate-dependent) (EC 5.4.2.11); phosphoglycerate mutase (2,3-diphosphoglycerate-independent) (EC 5.4.2.12). Genes: LACBIDRAFT_387516 (B0DAY2)
  (2R)-2-phosphoglycerate = (2R)-3-phosphoglycerate [RHEA:15901]
Step 4 of 5: phosphopyruvate hydratase (EC 4.2.1.11). Genes: LACBIDRAFT_181287 (B0CNH9)
  (2R)-2-phosphoglycerate = phosphoenolpyruvate + H2O [RHEA:10164]
Step 5 of 5: pyruvate kinase (EC 2.7.1.40). Genes: LACBIDRAFT_301694 (B0CP26)
  pyruvate + ATP = phosphoenolpyruvate + ADP + H(+) [RHEA:18157]

Not placed at a step:
Other members. Genes: LACBIDRAFT_312018 (B0CYV9)

Pathway: glycolysis (carbohydrate degradation) in Laccaria bicolor S238N-H82.
